UMP biosynthesis via de novo pathway in Rufibacter immobilis

Class: Pyrimidine metabolism. Proteins placed by automatic annotation (unreviewed entries).

Sub-pathway: (S)-dihydroorotate from bicarbonate
Step 1 of 3: carbamoyl-phosphate synthase (glutamine-hydrolyzing) (EC 6.3.5.5); glutaminase (EC 3.5.1.2). Genes: carA (EFA69_01160, A0A3M9N5M3)
  hydrogencarbonate + L-glutamine + 2 ATP + H2O = carbamoyl phosphate + L-glutamate + 2 ADP + phosphate + 2 H(+) [RHEA:18633]
  L-glutamine + H2O = L-glutamate + NH4(+) [RHEA:15889]
Step 2 of 3: aspartate carbamoyltransferase (EC 2.1.3.2). Genes: pyrB (EFA69_00440, A0A3M9N6K0)
  carbamoyl phosphate + L-aspartate = N-carbamoyl-L-aspartate + phosphate + H(+) [RHEA:20013]

Sub-pathway: orotate from (S)-dihydroorotate (quinone route)
Step 1 of 1: dihydroorotate dehydrogenase (quinone) (EC 1.3.5.2). Genes: pyrD (EFA69_09040, A0A3M9MVX7)
  (S)-dihydroorotate + a quinone = orotate + a quinol [RHEA:30187]

Sub-pathway: UMP from orotate
Step 1 of 2: orotate phosphoribosyltransferase (EC 2.4.2.10). Genes: pyrE (EFA69_18005, A0A3M9MR43)
  orotidine 5'-phosphate + diphosphate = orotate + 5-phospho-alpha-D-ribose 1-diphosphate [RHEA:10380]
Step 2 of 2: orotidine-5'-phosphate decarboxylase (EC 4.1.1.23). Genes: pyrF (EFA69_09025, A0A3M9MW41)
  orotidine 5'-phosphate + H(+) = UMP + CO2 [RHEA:11596]
